Pathway: Selenocompound metabolism - Anaerococcus obesiensis
KEGG pathway aob00450
Organism: Anaerococcus obesiensis (Prokaryotes > Bacteria > other Bacillota > Anaerococcus)
The steps and any description are KEGG's general ones. This genome's genes are matched to them by orthology.
Class: Metabolism > Metabolism of other amino acids

[Reactions]
- L-Selenocysteine => L-Alanine + Hydrogen selenide. L-Selenocysteine + Reduced acceptor <=> Hydrogen selenide + L-Alanine + Acceptor (R03599, EC 4.4.1.16). Catalysed by cysteine desulfurase / selenocysteine lyase: I6H46_01125.
- Hydrogen selenide => Selenophosphoric acid. ATP + Hydrogen selenide + H2O <=> AMP + Selenophosphoric acid + Orthophosphate (R03595, EC 2.7.9.3). Catalysed by selenide, water dikinase: selD (I6H46_01680).
- L-Selenomethionine => Methaneselenol. L-Selenomethionine + H2O <=> Methaneselenol + Ammonia + 2-Oxobutanoate (R04770, EC 4.4.1.11). Catalysed by methionine-gamma-lyase: megL (I6H46_03085).
- L-Selenomethionine => Selenomethionyl-tRNA(Met). ATP + L-Selenomethionine + tRNA(Met) <=> AMP + Diphosphate + Selenomethionyl-tRNA(Met) (R04773, EC 6.1.1.10). Catalysed by methionyl-tRNA synthetase: metG (I6H46_02000).
- Selenate => Selenite. Selenite + H2O + Ferricytochrome c <=> Selenate + Ferrocytochrome c (R07229, EC 1.97.1.9). Catalysed by putative selenate reductase: ygfK (I6H46_01650).
- Selenite => Hydrogen selenide. Hydrogen selenide + 3 NADP+ + 3 H2O <=> Selenite + 3 NADPH + 5 H+ (R03596, EC 1.8.1.9). Catalysed by thioredoxin reductase (NADPH): I6H46_02795, trxB (I6H46_08495).
- Methylselenic acid => Methaneselenol. 2 NADPH + 2 H+ + Methylselenic acid <=> 2 NADP+ + 2 H2O + Methaneselenol (R09372, EC 1.8.1.9). Catalysed by thioredoxin reductase (NADPH): I6H46_02795, trxB.
